# FoxO signaling pathway - Sander lucioperca (pikeperch)
KEGG pathway sluc04068
Organism: Sander lucioperca (pikeperch) (Eukaryotes > Animals > Fishes > other Teleostei)
Genes are placed on KEGG's reference pathway by orthology. The organism may not use every step.
Class: Environmental Information Processing > Signal transduction

Interactions and regulation (reference wiring, genes placed by orthology):
tgfb1a group (tgfb1a, tgfb5, tgfb2, tgfb3, 116066112 [TGFB3]) activates tgfbr1b group (tgfbr1b, tgfbr2l, tgfbr2b, 116047287 [TGFBR2]).
tgfbr1b group activates smad3b/smad3a.
ADP activates stk11.
stk11 activates prkaa2 group (prkaa2, prkaa1, prkab2, prkab1a, prkab1b, 116041663 [PRKAG]) and foxo1a group (foxo1a, foxo6b, foxo3a, foxo3b, foxo4, 116064958 [FOXO1], 116042875 [FOXO6]) by phosphorylation.
prkaa2 group activates foxo1a group by phosphorylation.
AMP activates stk11.
smad4a/smad10a/116056835 [SMAD4] activates smad3b/smad3a.
mapk8b group (mapk8b, mapk8a, mapk10, mapk9) activates foxo1a group by phosphorylation.
116050258 [STK4] activates foxo1a group by phosphorylation.
nlk2/nlk1 inhibits foxo1a group by phosphorylation.
igf3/igf1 activates igf1ra/116057296 [IGF1R].
igf1ra/116057296 [IGF1R] activates irs2a group (irs2a, irs2b, irs4b, si:ch73-335l21.1, si:ch211-284e13.4).
irs2a group activates pik3cb group (pik3cb, pik3cd, pik3r2, pik3r3b, pik3r1, 116038100 [PIK3CA_B_D], 116046126 [PIK3CA_B_D], zgc:158659, 116045807 [PIK3R1_2_3], 116053059 [PIK3R1_2_3], 116056635 [PIK3R1_2_3]).
pik3cb group activates Phosphatidylinositol-3,4,5-trisphosphate.
Phosphatidylinositol-3,4,5-trisphosphate activates pdpk1b.
pdpk1b activates ikbkb/116053123 [IKBKA]/116060936 [IKBKA], akt1 group (akt1, akt2, akt3b, akt3a, 116063150 [AKT]) and sgk2b group (sgk2b, sgk1, sgk2a, sgk3, si:ch211-195b13.1) by phosphorylation.
sgk2b group inhibits foxo1a group by phosphorylation.
akt1 group activates ikbkb/116053123 [IKBKA]/116060936 [IKBKA] by phosphorylation.
akt1 group inhibits foxo1a group by phosphorylation.
ikbkb/116053123 [IKBKA]/116060936 [IKBKA] inhibits foxo1a group by phosphorylation.
ikbkb/116053123 [IKBKA]/116060936 [IKBKA] inhibits ptenb/116055194 [PTEN].
ptenb/116055194 [PTEN] inhibits Phosphatidylinositol-3,4,5-trisphosphate by dephosphorylation.
insb/ins/116060396 [INS] activates insra/insrb.
insra/insrb activates irs2a group.
setd7 inhibits foxo1a group by methylation.
L-Glutamate activates grm1b/grm1a.
grm1b/grm1a binds homer3b group (homer3b, homer2, homer1b, 116037413 [HOMER], 116063036 [HOMER]) and agap2/116066200 [AGAP2].
homer3b group indirectly activates pik3cb group.
agap2/116066200 [AGAP2] indirectly activates pik3cb group.
il6 indirectly activates stat3.
stat3 activates foxo1a group.
il10 indirectly activates stat3.
csnk1e/116065345 [CSNK1E] activates foxo1a group by phosphorylation.
mapk12a group (mapk12a, mapk14a, mapk13, mapk11, mapk14b, zgc:171775, 116054783 [P38]) activates foxo1a group by phosphorylation.
cdk2 inhibits foxo1a group by phosphorylation.
prmt1 activates foxo1a group by methylation.
usp7 inhibits foxo1a group.
foxo1a group induces expression of ccnb1 group (ccnb1, ccnp, ccnb3, 116067258 [CCNB2], 116067288 [CCNB2]), ccnd1 group (ccnd1, ccnd2a, ccndx, 116040204 [CCND1], 116060121 [CCND2]), ccng2/116054073 [CCNG2], cdkn2, cdkn2d, cdkn1d/cdkn1a, cdkn1bb/116039819 [CDKN1B], rbl2, plk1 group (plk1, plk2b, plk3, plk4), gadd45gb.1 group (gadd45gb.1, gadd45aa, gadd45ga, gadd45ab, 116034856 [GADD45], 116057394 [GADD45], 116067418 [GADD45]), cd40lg/faslg, 116061635 [BCL2L11], tnfsf10/116057709 [TNFSF10], bcl6ab/bcl6aa, bnip4/zgc:73226, atg12, gabarapl2 group (gabarapl2, gabarapa, zgc:92606, 116067301 [GABARAP]), cat, sod2, atm, pck2/pck1, g6pc1a.2 group (g6pc1a.2, g6pc1a.1, g6pc3, 116045090 [G6PC]), il7r, 116045896 [KLF2]/116058758 [KLF2], s1pr1/s1pr4, rag1/rag2, fbxo32/fbxo25 and si:ch73-6k14.2.
egf activates egfra/116056499 [EGFR].
egfra/116056499 [EGFR] activates grb2b.
grb2b activates sos2/116049176 [SOS].
sos2/116049176 [SOS] activates kras/116038742 [HRAS]/zgc:55558.
kras/116038742 [HRAS]/zgc:55558 activates braf/raf1a/araf.
braf/raf1a/araf activates map2k1/map2k2b/map2k2a by phosphorylation.
map2k1/map2k2b/map2k2a activates mapk1/mapk3 by phosphorylation.
mapk1/mapk3 inhibits foxo1a group by phosphorylation.

Genes:
116038100: phosphatidylinositol-4,5-bisphosphate 3-kinase catalytic subunit alpha/beta/delta [K00922; EC 2.7.1.153]
pik3cb (116038947): phosphatidylinositol 4,5-bisphosphate 3-kinase catalytic subunit beta isoform [K00922; EC 2.7.1.153]
pik3cd (116040928): phosphatidylinositol 4,5-bisphosphate 3-kinase catalytic subunit delta isoform isoform X1 [K00922; EC 2.7.1.153]
116046126: phosphatidylinositol-4,5-bisphosphate 3-kinase catalytic subunit alpha/beta/delta [K00922; EC 2.7.1.153]
zgc:158659 (116067149): phosphatidylinositol 4,5-bisphosphate 3-kinase catalytic subunit alpha isoform isoform X2 [K00922; EC 2.7.1.153]
116045090: glucose-6-phosphatase [K01084; EC 3.1.3.9]
g6pc1a.2 (116061505): glucose-6-phosphatase [K01084; EC 3.1.3.9]
g6pc1a.1 (116061506): glucose-6-phosphatase a, catalytic subunit, tandem duplicate 1 [K01084; EC 3.1.3.9]
g6pc3 (116061589): glucose-6-phosphatase 3 [K01084; EC 3.1.3.9]
116055194: phosphatidylinositol-3,4,5-trisphosphate 3-phosphatase and dual-specificity protein phosphatase PTEN [K01110; EC 3.1.3.16, 3.1.3.48, 3.1.3.67]
ptenb (116059244): phosphatidylinositol 3,4,5-trisphosphate 3-phosphatase and dual-specificity protein phosphatase PTEN [K01110; EC 3.1.3.16, 3.1.3.48, 3.1.3.67]
pck2 (116046283): phosphoenolpyruvate carboxykinase [GTP], mitochondrial [K01596; EC 4.1.1.32]
pck1 (116051114): phosphoenolpyruvate carboxykinase, cytosolic [GTP] [K01596; EC 4.1.1.32]
cdk2 (116066342): cyclin-dependent kinase 2 [K02206; EC 2.7.11.22]
pik3r2 (116037246): phosphatidylinositol 3-kinase regulatory subunit beta isoform X1 [K02649]
116045807: phosphoinositide-3-kinase regulatory subunit alpha/beta/delta [K02649]
116053059: phosphoinositide-3-kinase regulatory subunit alpha/beta/delta [K02649]
116056635: phosphoinositide-3-kinase regulatory subunit alpha/beta/delta [K02649]
pik3r3b (116056995): phosphoinositide-3-kinase, regulatory subunit 3b (gamma) isoform X2 [K02649]
pik3r1 (116062801): phosphatidylinositol 3-kinase regulatory subunit alpha isoform X1 [K02649]
116038742: GTPase HRas [K02833]
116049176: son of sevenless [K03099]
sos2 (116057401): son of sevenless [K03099]
cat (116062156): catalase [K03781; EC 1.11.1.6]
skp2 (116041399): F-box and leucine-rich repeat protein 1 (S-phase kinase-associated protein 2) [K03875]
s1pr1 (116059031): sphingosine 1-phosphate receptor 1 isoform X1 [K04288]
s1pr4 (116055462): sphingosine 1-phosphate receptor 4 [K04293]
egf (116052916): epidermal growth factor [K04357]
egfra (116046206): epidermal growth factor receptor [K04361; EC 2.7.10.1]
116056499: melanoma receptor tyrosine-protein kinase-like [K04361; EC 2.7.10.1]
grb2b (116065469): growth factor receptor-bound protein 2 [K04364]
braf (116042103): serine/threonine-protein kinase B-raf isoform X1 [K04365; EC 2.7.11.1]
raf1a (116062082): raf-1 proto-oncogene, serine/threonine kinase a isoform X1 [K04366; EC 2.7.11.1]
map2k1 (116038429): dual specificity mitogen-activated protein kinase kinase 1 [K04368; EC 2.7.12.2]
map2k2b (116037337): dual specificity mitogen-activated protein kinase kinase 2b [K04369; EC 2.7.12.2]
map2k2a (116063461): dual specificity mitogen-activated protein kinase kinase 2a [K04369; EC 2.7.12.2]
mapk1 (116054032): mitogen-activated protein kinase 1 [K04371; EC 2.7.11.24]
mapk3 (116065226): mitogen-activated protein kinase 3 [K04371; EC 2.7.11.24]
tgfbr2l (116046615): TGF-beta receptor type-2 [K04388; EC 2.7.11.30]
116047287: TGF-beta receptor type-2 isoform X1 [K04388; EC 2.7.11.30]
tgfbr2b (116066638): TGF-beta receptor type-2 [K04388; EC 2.7.11.30]
cd40lg (116052328): CD40 ligand [K04389]
faslg (116058891): tumor necrosis factor ligand superfamily member 6 [K04389]
gadd45gb.1 (116034854): growth arrest and DNA-damage-inducible, gamma b, tandem duplicate 1 [K04402]
116034856: growth arrest and DNA damage-inducible protein GADD45 gamma-like [K04402]
gadd45aa (116048783): growth arrest and DNA-damage-inducible, alpha, a isoform X1 [K04402]
gadd45ga (116054298): growth arrest and DNA-damage-inducible, gamma a [K04402]
116057394: growth arrest and DNA damage-inducible protein GADD45 beta-like [K04402]
gadd45ab (116063491): growth arrest and DNA-damage-inducible, alpha, b [K04402]
116067418: growth arrest and DNA damage-inducible protein GADD45 beta [K04402]
116050258: serine/threonine-protein kinase 4-like [K04411]
mapk8b (116048711): mitogen-activated protein kinase 8 isoform X1 [K04440; EC 2.7.11.24]
mapk8a (116053441): mitogen-activated protein kinase 8 isoform X6 [K04440; EC 2.7.11.24]
mapk10 (116063029): mitogen-activated protein kinase 10 isoform X10 [K04440; EC 2.7.11.24]
mapk9 (116064329): mitogen-activated protein kinase 9 [K04440; EC 2.7.11.24]
mapk12a (116038647): mitogen-activated protein kinase 12 [K04441; EC 2.7.11.24]
mapk14a (116040750): mitogen-activated protein kinase 14A isoform X1 [K04441; EC 2.7.11.24]
zgc:171775 (116040793): STKc_p38 domain-containing protein isoform X1 [K04441; EC 2.7.11.24]
mapk13 (116040932): mitogen-activated protein kinase 13 [K04441; EC 2.7.11.24]
mapk11 (116054782): mitogen-activated protein kinase 11 isoform X1 [K04441; EC 2.7.11.24]
116054783: mitogen-activated protein kinase 12-like isoform X1 [K04441; EC 2.7.11.24]
mapk14b (116067450): mitogen-activated protein kinase 14B isoform X1 [K04441; EC 2.7.11.24]
akt1 (116035790): RAC-alpha serine/threonine-protein kinase [K04456; EC 2.7.11.1]
akt2 (116046534): RAC-beta serine/threonine-protein kinase [K04456; EC 2.7.11.1]
akt3b (116052182): RAC-gamma serine/threonine-protein kinase [K04456; EC 2.7.11.1]
akt3a (116056540): RAC-gamma serine/threonine-protein kinase [K04456; EC 2.7.11.1]
116063150: RAC-beta serine/threonine-protein kinase-like [K04456; EC 2.7.11.1]
116053123: inhibitor of nuclear factor kappa-B kinase subunit alpha-like isoform X1 [K04467; EC 2.7.11.10]
116060936: inhibitor of nuclear factor kappa-B kinase subunit alpha-like [K04467; EC 2.7.11.10]
nlk2 (116059058): serine/threonine-protein kinase NLK isoform X1 [K04468; EC 2.7.11.24]
nlk1 (116060875): nemo-like kinase, type 1 [K04468; EC 2.7.11.24]
crebbpa (116042960): CREB-binding protein isoform X1 [K04498; EC 2.3.1.48]
ep300a (116048733): histone acetyltransferase p300 isoform X9 [K04498; EC 2.3.1.48]
crebbpb (116059312): CREB binding protein b isoform X1 [K04498; EC 2.3.1.48]
ep300b (116065293): histone acetyltransferase p300 isoform X1 [K04498; EC 2.3.1.48]
smad4a (116034988): mothers against decapentaplegic homolog 4a [K04501]
smad10a (116035687): mothers against decapentaplegic homolog 4 isoform X1 [K04501]
116056835: mothers against decapentaplegic homolog 4 [K04501]
116040204: G1/S-specific cyclin-D1 [K04503]
ccnd1 (116041081): G1/S-specific cyclin-D1 [K04503]
insb (116052062): preproinsulin b [K04526]
116060396: insulin [K04526]
ins (116061955): insulin [K04526]
insra (116045912): insulin receptor a [K04527; EC 2.7.10.1]
insrb (116055274): insulin receptor b [K04527; EC 2.7.10.1]
sod2 (116066297): superoxide dismutase, Fe-Mn family [K04564; EC 1.15.1.1]
grm1b (116057666): metabotropic glutamate receptor 1b isoform X1 [K04603]
grm1a (116066169): metabotropic glutamate receptor 1 isoform X2 [K04603]
tgfbr1b (116065006): TGF-beta receptor type-1b [K04674; EC 2.7.11.30]
cdkn2 (116034259): cyclin-dependent kinase inhibitor 2B [K04685]
stat3 (116059637): signal transducer and activator of transcription 3 isoform X1 [K04692]
tnfsf10 (116040032): tumor necrosis factor ligand superfamily member 10 [K04721]
116057709: tumor necrosis factor ligand superfamily member 10-like [K04721]
atm (116043870): serine-protein kinase ATM isoform X1 [K04728; EC 2.7.11.1]
il7r (116057125): interleukin 7 receptor [K05072]
igf1ra (116045678): insulin-like growth factor 1a receptor isoform X1 [K05087; EC 2.7.10.1]
116057296: insulin-like growth factor 1 receptor isoform X1 [K05087; EC 2.7.10.1]
il6 (116066855): interleukin-6 [K05405]
il10 (116066893): interleukin 10 [K05443]
igf3 (116058699): insulin-like growth factor 3 [K05459]
igf1 (116060060): insulin-like growth factor I [K05459]
ccnb1 (116034788): G2\/mitotic-specific cyclin-B1 [K05868]
pdpk1b (116044291): 3-phosphoinositide-dependent protein kinase 1 isoform X1 [K06276; EC 2.7.11.1]
cdkn2d (116040533): cyclin-dependent kinase inhibitor 2D [K06623]
cdkn1bb (116038763): cyclin-dependent kinase inhibitor 1B [K06624]
116039819: cyclin-dependent kinase inhibitor 1B [K06624]
cdkn1d (116039798): cyclin-dependent kinase inhibitor 1A [K06625]
cdkn1a (116041628): cyclin-dependent kinase inhibitor 1A [K06625]
plk1 (116042997): serine\/threonine-protein kinase PLK1 isoform X1 [K06631; EC 2.7.11.21]
mdm2 (116047922): E3 ubiquitin-protein ligase Mdm2 isoform X1 [K06643; EC 2.3.2.27]
irs2a (116044568): insulin receptor substrate 2a isoform X1 [K07187]
irs2b (116046847): insulin receptor substrate 2 [K07187]
irs4b (116053173): insulin receptor substrate 2 [K07187]
116049033: solute carrier family 2, facilitated glucose transporter member 4 [K07191]
prkaa2 (116058893): 5'-AMP-activated protein kinase catalytic subunit alpha-2 [K07198; EC 2.7.11.31]
prkaa1 (116063006): 5'-AMP-activated protein kinase catalytic subunit alpha-1 isoform X1 [K07198; EC 2.7.11.31]
prkab2 (116037316): 5'-AMP-activated protein kinase, regulatory beta subunit [K07199]
prkab1a (116045118): 5'-AMP-activated protein kinase, regulatory beta subunit [K07199]
prkab1b (116050597): 5'-AMP-activated protein kinase, regulatory beta subunit [K07199]
116041663: 5'-AMP-activated protein kinase subunit gamma-1 isoform X3 [K07200]
foxo1a (116048387): forkhead box protein O1-A [K07201]
116064958: forkhead box protein O1-A-like [K07201]
ikbkb (116054000): inhibitor of nuclear factor kappa-B kinase subunit beta [K07209; EC 2.7.11.10]
stk11 (116037249): serine/threonine-protein kinase STK11 isoform X1 [K07298; EC 2.7.11.1]
kras (116062325): GTPase KRas [K07827]
zgc:55558 (116065199): GTPase KRas [K07827]
atg12 (116049679): ubiquitin-like protein ATG12 [K08336]
gabarapl2 (116040255): gamma-aminobutyric acid receptor-associated protein-like 2 isoform X1 [K08341]
gabarapa (116049056): GABA(A) receptor-associated protein a [K08341]
zgc:92606 (116049677): gamma-aminobutyric acid receptor-associated protein-like 1 [K08341]
116067301: gamma-aminobutyric acid receptor-associated protein-like 2 isoform X1 [K08341]
araf (116050444): serine/threonine-protein kinase A-Raf [K08845; EC 2.7.11.1]
plk2b (116056758): serine\/threonine-protein kinase PLK2b [K08861; EC 2.7.11.21]
plk3 (116046120): serine\/threonine-protein kinase PLK3 [K08862; EC 2.7.11.21]
plk4 (116035500): serine\/threonine-protein kinase PLK4 isoform X1 [K08863; EC 2.7.11.21]
csnk1e (116048755): casein kinase I [K08960; EC 2.7.11.1]
116065345: casein kinase I [K08960; EC 2.7.11.1]
foxg1c (116043874): forkhead box protein G1c [K09385]
foxg1a (116058064): forkhead box protein G1 [K09385]
116067629: forkhead box protein G1-like [K09385]
foxo6b (116035811): forkhead box protein O6b [K09408]
foxo3a (116057481): forkhead box protein O3a [K09408]
foxo3b (116066217): forkhead box protein O3B [K09408]
ccng2 (116034831): cyclin G2 [K10146]
116054073: cyclin G2 [K10146]
ccnd2a (116053011): G1/S-specific cyclin-D2 [K10151]
116060121: G1/S-specific cyclin-D2 [K10151]
ccndx (116063945): G1/S-specific cyclin-D2 [K10151]
fbxo32 (116035260): F-box protein 25/32 [K10305]
fbxo25 (116066053): F-box protein 25/32 [K10305]
rag1 (116038814): V(D)J recombination-activating protein 1 [K10628; EC 2.3.2.27]
rag2 (116038597): recombination-activating protein 2 [K10988]
sirt1 (116039388): NAD-dependent protein deacetylase sirtuin-1 isoform X1 [K11411; EC 2.3.1.286]
setd7 (116064266): histone-lysine N-methyltransferase SETD7 isoform X1 [K11431; EC 2.1.1.364]
prmt1 (116045048): protein arginine N-methyltransferase 1 isoform X1 [K11434; EC 2.1.1.319]
usp7 (116065375): ubiquitin carboxyl-terminal hydrolase 7 [K11838; EC 3.4.19.12]
foxo4 (116052356): forkhead box protein O4 [K12358]
si:ch211-195b13.1 (116047187): STKc_SGK domain-containing protein isoform X1 [K13302; EC 2.7.11.1]
sgk2b (116049499): serine/threonine-protein kinase Sgk2b isoform X1 [K13302; EC 2.7.11.1]
sgk1 (116066033): serine/threonine-protein kinase Sgk1 isoform X1 [K13302; EC 2.7.11.1]
sgk2a (116040727): serine/threonine-protein kinase Sgk2 isoform X1 [K13303; EC 2.7.11.1]
sgk3 (116037870): serine/threonine-protein kinase Sgk3 [K13304; EC 2.7.11.1]
tgfb1a (116039943): transforming growth factor beta-1 [K13375]
tgfb5 (116052623): transforming growth factor beta-2 [K13376]
tgfb2 (116064582): transforming growth factor beta-2 [K13376]
tgfb3 (116035577): transforming growth factor beta-3 [K13377]
116066112: transforming growth factor beta-3 [K13377]
116037413: homer [K15010]
homer3b (116053043): homer [K15010]
homer2 (116054543): homer [K15010]
homer1b (116056789): homer [K15010]
116063036: homer [K15010]
bnip4 (116055382): BCL2 interacting protein 4 [K15464]
zgc:73226 (116062998): BCL2/adenovirus E1B 19 kDa protein-interacting protein 3 isoform X1 [K15464]
bcl6ab (116046138): BCL6A transcription repressor b [K15618]
bcl6aa (116058859): BCL6A transcription repressor a isoform X1 [K15618]
si:ch73-335l21.1 (116048982): insulin receptor substrate 1-B [K16172]
si:ch211-284e13.4 (116064954): insulin receptor substrate 1-B [K16172]
rbl2 (116055789): retinoblastoma-like protein 2 isoform X1 [K16332]
116061635: Bcl-2-like protein 11 [K16341]
116045896: Krueppel-like factor 2 [K17845]
116058758: Krueppel-like factor 2 [K17845]
116042875: forkhead box protein O3-like [K17847]
agap2 (116059409): arf-GAP with GTPase, ANK repeat and PH domain-containing protein 2 isoform X1 [K17848]
116066200: arf-GAP with GTPase, ANK repeat and PH domain-containing protein 1-like [K17848]
ccnp (116046535): cyclin N-terminal domain-containing protein 2 isoform X1 [K21770]
116067258: G2\/mitotic-specific cyclin-B2-like isoform X1 [K21770]
116067288: G2\/mitotic-specific cyclin-B2-like isoform X1 [K21770]
ccnb3 (116053167): G2\/mitotic-specific cyclin-B3 isoform X1 [K21771]
smad3b (116038466): mothers against decapentaplegic homolog 3b isoform X1 [K23605]
smad3a (116043529): mothers against decapentaplegic homolog 3a [K23605]
si:ch73-6k14.2 (118494871): protein DEPP1 [K27679]
